Organism: Streptomyces candidus. Proteins placed by automatic annotation (unreviewed entries).

Sub-pathway: UDP-alpha-D-glucuronate from UDP-alpha-D-glucose
Step 1 of 1: UDP-glucose 6-dehydrogenase (EC 1.1.1.22). Genes: HNQ79_001808 (A0A7X0HCZ2)
  UDP-alpha-D-glucose + 2 NAD(+) + H2O = UDP-alpha-D-glucuronate + 2 NADH + 3 H(+) [RHEA:23596]

Pathway: UDP-alpha-D-glucuronate biosynthesis (nucleotide-sugar biosynthesis) in Streptomyces candidus.
